# Ribosome - Chitiniphilus purpureus
KEGG pathway chic03010
Organism: Chitiniphilus purpureus (Prokaryotes > Bacteria > Betaproteobacteria > Chitiniphilus)
Projected from a reference pathway through KEGG orthologs, so not all of it need apply to this organism.
Only part of this genome's gene assignments is listed here.
Class: Genetic Information Processing > Translation

Genes
rplA (N8I74_05880): large subunit ribosomal protein L1 [K02863]
rplJ (N8I74_05885): large subunit ribosomal protein L10 [K02864]
rplK (N8I74_05875): large subunit ribosomal protein L11 [K02867]
rplN (N8I74_05980): large subunit ribosomal protein L14 [K02874]
rplO (N8I74_06025): large subunit ribosomal protein L15 [K02876]
rplP (N8I74_05965): large subunit ribosomal protein L16 [K02878]
rplQ (N8I74_06065): large subunit ribosomal protein L17 [K02879]
rplR (N8I74_06010): large subunit ribosomal protein L18 [K02881]
rplB (N8I74_05945): large subunit ribosomal protein L2 [K02886]
rplT (N8I74_15915): large subunit ribosomal protein L20 [K02887]
rplU (N8I74_03470): large subunit ribosomal protein L21 [K02888]
rplV (N8I74_05955): large subunit ribosomal protein L22 [K02890]
rplW (N8I74_05940): large subunit ribosomal protein L23 [K02892]
rplX (N8I74_05985): large subunit ribosomal protein L24 [K02895]
N8I74_03835: 50S ribosomal protein L25/general stress protein Ctc [K02897]
rpmA (N8I74_03475): large subunit ribosomal protein L27 [K02899]
rpmB (N8I74_08860): large subunit ribosomal protein L28 [K02902]
rpmC (N8I74_05970): large subunit ribosomal protein L29 [K02904]
rplC (N8I74_05930): large subunit ribosomal protein L3 [K02906]
rpmD (N8I74_06020): large subunit ribosomal protein L30 [K02907]
rpmF (N8I74_16640): large subunit ribosomal protein L32 [K02911]
rpmG (N8I74_08855): large subunit ribosomal protein L33 [K02913]
rpmH (N8I74_19330): large subunit ribosomal protein L34 [K02914]
rpmI (N8I74_15920): large subunit ribosomal protein L35 [K02916]
rpmJ (N8I74_06040): large subunit ribosomal protein L36 [K02919]
rplD (N8I74_05935): large subunit ribosomal protein L4 [K02926]
rplE (N8I74_05990): large subunit ribosomal protein L5 [K02931]
rplL (N8I74_05890): large subunit ribosomal protein L7/L12 [K02935]
rplI (N8I74_10380): large subunit ribosomal protein L9 [K02939]
rpsA (N8I74_10340): small subunit ribosomal protein S1 [K02945]
rpsK (N8I74_06050): small subunit ribosomal protein S11 [K02948]
rpsL (N8I74_05905): small subunit ribosomal protein S12 [K02950]
rpsM (N8I74_06045): small subunit ribosomal protein S13 [K02952]
rpsN (N8I74_05995): small subunit ribosomal protein S14 [K02954]
rpsO (N8I74_08805): small subunit ribosomal protein S15 [K02956]
rpsP (N8I74_06130): small subunit ribosomal protein S16 [K02959]
rpsQ (N8I74_05975): small subunit ribosomal protein S17 [K02961]
rpsR (N8I74_10385): small subunit ribosomal protein S18 [K02963]
rpsS (N8I74_05950): small subunit ribosomal protein S19 [K02965]
rpsB (N8I74_13455): small subunit ribosomal protein S2 [K02967]
rpsT (N8I74_06520): small subunit ribosomal protein S20 [K02968]
rpsU (N8I74_07315): small subunit ribosomal protein S21 [K02970]
rpsC (N8I74_05960): small subunit ribosomal protein S3 [K02982]
rpsD (N8I74_06055): small subunit ribosomal protein S4 [K02986]
rpsE (N8I74_06015): small subunit ribosomal protein S5 [K02988]
rpsF (N8I74_10395): small subunit ribosomal protein S6 [K02990]
rpsG (N8I74_05910): small subunit ribosomal protein S7 [K02992]
rpsH (N8I74_06000): small subunit ribosomal protein S8 [K02994]
rpsI (N8I74_07615): small subunit ribosomal protein S9 [K02996]
